Protein biosynthesis > organelle machinery > mitochondrial ribosome > large ribosomal subunit proteome > component mtRPL23
Oryza alta, MapMan bin assignment (PLAZA 5.0)

Identifier: 17.7.1.1.22
Parent bin: Protein biosynthesis > organelle machinery > mitochondrial ribosome > large ribosomal subunit proteome

Genes assigned to this bin (2):
- GWHGAZTO043322
- GWHGAZTO090930
